Corynebacterium-Pseudopelargi (paromita98/RECONSTRUCTION-OF-GENOME-SCALE-METABOLIC-MODEL): pentose phosphate pathway (non-oxidative branch)
Organism: Corynebacterium pseudopelargi
14 reactions and 3 genes.

1. Ribulose Phosphate 3 Epimerase (rxn33862_c0), EC 5.1.3.1
   L-ribulose-5-phosphate <=> L-Xylulose 5-phosphate  (cytosol)

2. D-ribose-5-phosphate aldose-ketose-isomerase (rxn00777_c0), EC 5.3.1.6
   ribose-5-phosphate <=> D-Ribulose5-phosphate  (cytosol)
   Genes: NZ_CP033898_1_543142_543579
   MetaNetX MNXR106809

3. D-Ribulose-5-phosphate 3-epimerase (rxn01116_c0), EC 5.1.3.1
   D-Ribulose5-phosphate <=> D-Xylulose5-phosphate  (cytosol)
   KEGG R01529; MetaNetX MNXR104083

4. D-Fructose 6-phosphate:D-glyceraldehyde-3-phosphate glycolaldehyde transferase (rxn00785_c0), EC 2.2.1.1
   D-fructose-6-phosphate + Glyceraldehyde3-phosphate <=> D-Xylulose5-phosphate + D-Erythrose4-phosphate  (cytosol)
   Genes: NZ_CP033898_1_1148086_1146065
   KEGG R01067; MetaNetX MNXR106812

5. Sedoheptulose-7-phosphate:D-glyceraldehyde-3-phosphate glycolaldehyde transferase (rxn01200_c0), EC 2.2.1.1
   Glyceraldehyde3-phosphate + Sedoheptulose7-phosphate <=> ribose-5-phosphate + D-Xylulose5-phosphate  (cytosol)
   Genes: NZ_CP033898_1_1148086_1146065
   MetaNetX MNXR107105

6. sedoheptulose-7-phosphate:D-glyceraldehyde-3-phosphate glycolaldehydetransferase (rxn04443_c0), EC 2.2.1.1
   ribose-5-phosphate + Aminofructose 6-phosphate <=> Sedoheptulose7-phosphate + Iminoerythrose 4-phosphate  (cytosol)
   Genes: NZ_CP033898_1_1148086_1146065
   MetaNetX MNXR110376

7. sedoheptulose-7-phosphate:D-glyceraldehyde-3-phosphate glyceronetransferase (rxn01333_c0), EC 2.2.1.2
   Glyceraldehyde3-phosphate + Sedoheptulose7-phosphate <=> D-fructose-6-phosphate + D-Erythrose4-phosphate  (cytosol)
   Genes: NZ_CP033898_1_1145897_1144824
   KEGG R08575; MetaNetX MNXR112107

8. beta-D-Fructose 6-phosphate:D-glyceraldehyde-3-phosphate glycolaldehyde transferase (rxn15271_c0), EC 2.2.1.1
   Glyceraldehyde3-phosphate + 6-O-phosphonato-beta-D-fructofuranose <=> D-Xylulose5-phosphate + D-Erythrose4-phosphate  (cytosol)
   Genes: NZ_CP033898_1_1148086_1146065

9. D-xylulose-5-phosphate:thiamin diphosphate glycolaldehydetransferase (rxn04676_c0), EC 2.2.1.1
   TPP + D-Xylulose5-phosphate <=> Glyceraldehyde3-phosphate + 2-(1,2-Dihydroxyethyl)-TPP  (cytosol)
   Genes: NZ_CP033898_1_1148086_1146065
   KEGG R06861; MetaNetX MNXR110598

10. Sedoheptulose-7-phosphate:D-glyceraldehyde-3-phosphate glycolaldehyde transferase (rxn15228_c0), EC 2.2.1.1
   Glyceraldehyde3-phosphate + Sedoheptulose7-phosphate <=> D-Xylulose5-phosphate + alpha-D-Ribose 5-phosphate  (cytosol)
   Genes: NZ_CP033898_1_1148086_1146065

11. D-ribose-5-phosphate aldose-ketose-isomerase (rxn15114_c0), EC 5.3.1.6
   alpha-D-Ribose 5-phosphate <=> D-Ribulose5-phosphate  (cytosol)
   Genes: NZ_CP033898_1_543142_543579

12. sedoheptulose-7-phosphate:D-glyceraldehyde-3-phosphate glycolaldehydetransferase (rxn15630_c0), EC 2.2.1.1
   Aminofructose 6-phosphate + alpha-D-Ribose 5-phosphate <=> Sedoheptulose7-phosphate + Iminoerythrose 4-phosphate  (cytosol)
   Genes: NZ_CP033898_1_1148086_1146065

13. D-Sedoheptulose-7-phosphate:thiamin diphosphate glycolaldehydetransferase (rxn04678_c0), EC 2.2.1.1
   TPP + Sedoheptulose7-phosphate <=> ribose-5-phosphate + 2-(1,2-Dihydroxyethyl)-TPP  (cytosol)
   Genes: NZ_CP033898_1_1148086_1146065
   MetaNetX MNXR110600

14. D-Sedoheptulose-7-phosphate:thiamin diphosphate glycolaldehydetransferase (rxn15640_c0), EC 2.2.1.1
   TPP + Sedoheptulose7-phosphate <=> 2-(1,2-Dihydroxyethyl)-TPP + alpha-D-Ribose 5-phosphate  (cytosol)
   Genes: NZ_CP033898_1_1148086_1146065